KEGG_PYROPHOSPHATE--FRUCTOSE-6-PHOSPHATE_1-PHOSPHOTRANSFERASE
Populus trichocarpa, PlantGSEA

pyrophosphate--fructose-6-phosphate 1-phosphotransferase

Genes (4):
Potri.002G003100, Potri.004G003800, Potri.005G257800, Potri.011G015900
